Urate degradation in Saprolegnia parasitica CBS 223.65

Class: Purine metabolism. Proteins placed by automatic annotation (unreviewed entries).

Sub-pathway: (S)-allantoin from urate
Step 1 of 3: factor independent urate hydroxylase (EC 1.7.3.3). Genes: SPRG_09685 (A0A067C2V9)
  urate + O2 + H2O = 5-hydroxyisourate + H2O2 [RHEA:21368]
